EMBL GEMs Sodalis praecaptivus HS1: Phosphate and sulfur
Organism: Sodalis praecaptivus HS1
8 reactions and 2 genes.
The model file names no subsystems; reactions are grouped by the subsystem or pathway that their identifiers have in BiGG, VMH, KEGG or MetaCyc, so a group may be only a fragment of its pathway.

reaction | equation | compartment | EC | gene rule | PMID
FMN dependent monooxygenase  ethanesulfonate | O2 + Ethanesulfonate + Flavin mononucleotide reduced => Acetaldehyde + FMN + H+ + H2O + Sulfite | cytosol | - | WP_025422399.1 | -
Sulfite reductase  NADPH2 | 4 H+ + 3 NADPH + Sulfite => 3 H2O + Hydrogen sulfide + 3 NADP+ | cytosol | 1.8.1.2 | WP_025421102.1 | -
FmnRD dependent monooxygenase  methanesulfonate | Methanesulfonate + O2 + Flavin mononucleotide reduced => Formaldehyde + FMN + H+ + H2O + Sulfite | cytosol | - | WP_025422399.1 | -
FMN dependent monooxygenase  butanesulfonate | O2 + Butanesulfonate + Flavin mononucleotide reduced => Butanal + FMN + H+ + H2O + Sulfite | cytosol | - | WP_025422399.1 | -
FMN dependent monooxygenase  hexanesulfonate | O2 + Flavin mononucleotide reduced + Hexanesulfonate => FMN + H+ + H2O + Sulfite + Hexanal | cytosol | - | WP_025422399.1 | -
FMN dependent monooxygenase  taurine | O2 + Taurine + Flavin mononucleotide reduced => FMN + H+ + H2O + Sulfite + Aminoacetaldehyde | cytosol | - | WP_025422399.1 | -
FMN dependent monooxygenase  sulfoacetate | O2 + Flavin mononucleotide reduced + Sulfoacetate => FMN + Glyoxylate + H+ + H2O + Sulfite | cytosol | - | WP_025422399.1 | -
FMN dependent monooxygenase  isethionate | O2 + Flavin mononucleotide reduced + Isethionate => FMN + Glycolaldehyde + H+ + H2O + Sulfite | cytosol | - | WP_025422399.1 | -

Genes: WP_025422399.1, WP_025421102.1